# IL-17 signaling pathway - Neomonachus schauinslandi (Hawaiian monk seal)
KEGG pathway nsu04657
Organism: Neomonachus schauinslandi (Hawaiian monk seal) (Eukaryotes > Animals > Mammals > Carnivora)
Projected from a reference pathway through KEGG orthologs, so not all of it need apply to this organism.
Class: Organismal Systems > Immune system

## Interactions and regulation (reference wiring, genes placed by orthology)
  Key: -> activation, -| inhibition, => induced expression, =| repressed expression, --- binding, -+- dissociation, ..> indirect effect, -/- lost interaction, ... state change.
  IL25 -> the complex of IL17RA + IL17RB
  the complex of IL17RA + IL17RB -> TRADD; the complex of TRAF6 + TRAF3IP2
  TRADD -> FADD
  FADD -> CASP3/CASP8
  the complex of TRAF6 + TRAF3IP2 -> NFKB1/RELA; FOS group (FOS, FOSB, JUN, JUND, FOSL1) (indirect effect)
  FOS group => IL4; IL5; IL13; CCL17
  NFKB1/RELA => IL4; IL5; IL13; CCL17
  TRAF3IP2 -> IL17A; IL17RA
  IL17A -> the complex of IL17RA + IL17RC
  the complex of IL17RA + IL17RC -> MAPK1/MAPK3; GSK3B (indirect effect)
  the complex of IL17RA + IL17RC --- TRAF3IP2
  TRAF3IP2 -> the complex of TRAF5 + TRAF2
  TRAF3IP2 -> TRAF6 (ubiquitination)
  TRAF6 -> the complex of MAP3K7 + TAB3 + TAB2; CEBPB
  TRAF6 -> MAPK13 group (MAPK13, MAPK14, MAPK12, MAPK11, MAPK9, MAPK8, MAPK10, MAPK1, MAPK3, MAPK4, MAPK6, MAPK7, MAPK15) (indirect effect)
  the complex of MAP3K7 + TAB3 + TAB2 -> the complex of IKBKB + CHUK + IKBKG (phosphorylation)
  the complex of IKBKB + CHUK + IKBKG phosphorylates NFKBIA
  MAPK13 group -> FOS group
  FOS group => 110591461 [CXCL1_2_3]/110591463 [CXCL1_2_3]/110591473 [CXCL1_2_3]; 110591476 [CXCL5_6]; CXCL8; CXCL10; 110592974 [CCL2]; 110592975 [CCL7]; CCL20; IL6; TNF; PTGS2; CSF3; CSF2; 110573517 [S100A8]; S100A9; LCN2; 110586166 [MMP3]; MMP9; MMP13
  CEBPB => 110591461 [CXCL1_2_3]/110591463 [CXCL1_2_3]/110591473 [CXCL1_2_3]; 110591476 [CXCL5_6]; CXCL8; CXCL10; 110592974 [CCL2]; 110592975 [CCL7]; CCL20; IL6; TNF; PTGS2; CSF3; CSF2; 110573517 [S100A8]; S100A9; LCN2; 110586166 [MMP3]; MMP9; MMP13
  the complex of TRAF5 + TRAF2 -> ELAVL1
  the complex of TRAF5 + TRAF2 -| SRSF1
  GSK3B -| CEBPB (phosphorylation)
  MAPK1/MAPK3 -| CEBPB (phosphorylation)
  TRAF3 -| the complex of IL17RA + IL17RC
  the complex of TNFAIP3 + ANAPC5 -| TRAF6
  the complex of TNFAIP3 + ANAPC5 --- the complex of IL17RA + IL17RC
  TBK1 -| TRAF3IP2 (phosphorylation)
  NFKB1/RELA => 110591461 [CXCL1_2_3]/110591463 [CXCL1_2_3]/110591473 [CXCL1_2_3]; 110591476 [CXCL5_6]; CXCL8; CXCL10; 110592974 [CCL2]; 110592975 [CCL7]; CCL20; IL6; TNF; PTGS2; CSF3; CSF2; 110573517 [S100A8]; S100A9; LCN2; 110586166 [MMP3]; MMP9; MMP13
  NFKB1/RELA -+- NFKBIA
  IL17F -> the complex of IL17RA + IL17RC
  TRAF4 -| TRAF3IP2
  IKBKE -> TRAF3IP2 (phosphorylation)
  USP25 -| TRAF6; the complex of TRAF5 + TRAF2
  IL17C -> the complex of IL17RA + IL17RE
  the complex of IL17RA + IL17RE -> the complex of TRAF6 + TRAF3IP2
  the complex of TRAF6 + TRAF3IP2 -> NFKB1/RELA; FOS group (indirect effect)
  FOS group => IL1B; IFNG
  NFKB1/RELA => IL1B; IFNG
  IL17B -> IL17RB
  IL17RB -> the complex of TRAF6 + TRAF3IP2
  the complex of TRAF6 + TRAF3IP2 -> NFKB1/RELA; FOS group (indirect effect)

## Genes
  110586166: stromelysin-1 [K01394; EC 3.4.24.17]
  MMP9 (110579532): matrix metalloproteinase-9 isoform X1 [K01403; EC 3.4.24.35]
  CASP3 (110584089): caspase-3 isoform X1 [K02187; EC 3.4.22.56]
  FADD (110576065): FAS-associated death domain protein [K02373]
  NFKB1 (110572155): nuclear factor NF-kappa-B p105 subunit isoform X1 [K02580]
  GSK3B (110582720): glycogen synthase kinase-3 beta isoform X1 [K03083; EC 2.7.11.26]
  TNF (110586713): tumor necrosis factor [K03156]
  TRADD (110592808): tumor necrosis factor receptor type 1-associated DEATH domain protein isoform X1 [K03171]
  TRAF2 (110581233): TNF receptor-associated factor 2 isoform X1 [K03173; EC 2.3.2.27]
  TRAF3 (110571685): TNF receptor-associated factor 3 isoform X1 [K03174]
  TRAF6 (110576276): TNF receptor-associated factor 6 [K03175; EC 2.3.2.27]
  ANAPC5 (110588349): anaphase-promoting complex subunit 5 isoform X1 [K03352]
  HSP90AA1 (110571680): heat shock protein HSP 90-alpha isoform X2 [K04079]
  110578653: LOW QUALITY PROTEIN: heat shock protein HSP 90-beta-like [K04079]
  HSP90AB1 (110581943): heat shock protein HSP 90-beta isoform X1 [K04079]
  MAPK1 (110578336): mitogen-activated protein kinase 1 isoform X1 [K04371; EC 2.7.11.24]
  MAPK3 (110589825): mitogen-activated protein kinase 3 [K04371; EC 2.7.11.24]
  FOS (110571456): proto-oncogene c-Fos [K04379]
  CASP8 (110592166): caspase-8 [K04398; EC 3.4.22.61]
  TAB2 (110583336): TGF-beta-activated kinase 1 and MAP3K7-binding protein 2 [K04404]
  MAP3K7 (110583654): mitogen-activated protein kinase kinase kinase 7 isoform X2 [K04427; EC 2.7.11.25]
  MAPK9 (110580283): LOW QUALITY PROTEIN: mitogen-activated protein kinase 9 [K04440; EC 2.7.11.24]
  MAPK8 (110589690): mitogen-activated protein kinase 8 isoform X1 [K04440; EC 2.7.11.24]
  MAPK10 (110591392): mitogen-activated protein kinase 10 isoform X1 [K04440; EC 2.7.11.24]
  MAPK13 (110575614): mitogen-activated protein kinase 13 isoform X1 [K04441; EC 2.7.11.24]
  MAPK14 (110575674): mitogen-activated protein kinase 14 isoform X1 [K04441; EC 2.7.11.24]
  MAPK12 (110578302): mitogen-activated protein kinase 12 isoform X1 [K04441; EC 2.7.11.24]
  MAPK11 (110578303): mitogen-activated protein kinase 11 isoform X1 [K04441; EC 2.7.11.24]
  JUN (110575086): transcription factor AP-1 isoform X1 [K04448]
  JUND (110574421): transcription factor jun-D [K04449]
  MAPK7 (110584596): mitogen-activated protein kinase 7 [K04464; EC 2.7.11.24]
  CHUK (110589216): inhibitor of nuclear factor kappa-B kinase subunit alpha [K04467; EC 2.7.11.10]
  FOSL1 (110575997): fos-like antigen 1 [K04502]
  IL1B (110587160): interleukin-1 beta [K04519]
  IFNG (110570569): interferon gamma [K04687]
  NFKBIA (110585142): NF-kappa-B inhibitor alpha isoform X2 [K04734]
  RELA (110575986): transcription factor p65 [K04735]
  IL17RA (110580827): interleukin-17 receptor A isoform X1 [K05164]
  IL17RB (110584907): interleukin-17 receptor B [K05165]
  IL17RC (110584874): interleukin-17 receptor C isoform X1 [K05166]
  IL17RE (110584876): interleukin-17 receptor E isoform X2 [K05168]
  IL6 (110580018): interleukin-6 isoform X1 [K05405]
  TBK1 (110570585): serine/threonine-protein kinase TBK1 isoform X2 [K05410; EC 2.7.11.10]
  CSF3 (110593135): LOW QUALITY PROTEIN: granulocyte colony-stimulating factor [K05423]
  CSF2 (110591203): granulocyte-macrophage colony-stimulating factor [K05427]
  IL5 (110591077): interleukin-5 [K05428]
  IL4 (110590985): interleukin-4 [K05430]
  IL13 (110591204): LOW QUALITY PROTEIN: interleukin-13 [K05435]
  IL17A (110582151): interleukin-17A [K05489]
  IL17B (110586711): interleukin-17B [K05490]
  IL17C (110593755): interleukin-17C [K05491]
  IL17D (110570238): interleukin-17D isoform X1 [K05492]
  IL25 (110585503): interleukin-25 [K05493]
  IL17F (110582129): interleukin-17F [K05494]
  110591461: C-X-C motif chemokine 1/2/3 [K05505]
  110591463: C-X-C motif chemokine 1/2/3 [K05505]
  110591473: C-X-C motif chemokine 1/2/3 [K05505]
  110591476: C-X-C motif chemokine 6-like [K05506]
  110592975: LOW QUALITY PROTEIN: C-C motif chemokine 7-like [K05509]
  MAPK4 (110577105): mitogen-activated protein kinase 4 isoform X1 [K06855; EC 2.7.11.24]
  MAPK6 (110583830): mitogen-activated protein kinase 6 [K06855; EC 2.7.11.24]
  IKBKB (110573165): inhibitor of nuclear factor kappa-B kinase subunit beta [K07209; EC 2.7.11.10]
  IKBKG (110574194): NF-kappa-B essential modulator [K07210]
  IKBKE (110577285): inhibitor of nuclear factor kappa-B kinase subunit epsilon isoform X1 [K07211; EC 2.7.11.10]
  MMP13 (110586243): matrix metalloproteinase-13 (collagenase 3) [K07994; EC 3.4.24.-]
  FOSB (110572768): protein FosB [K09029]
  HSP90B1 (110577902): LOW QUALITY PROTEIN: endoplasmin [K09487]
  TRAF4 (110592964): TNF receptor-associated factor 4 [K09848]
  TRAF5 (110573917): TNF receptor-associated factor 5 [K09849]
  CXCL8 (110591342): interleukin-8 [K10030]
  CEBPB (110576717): CCAAT/enhancer-binding protein beta [K10048]
  USP25 (110571181): ubiquitin carboxyl-terminal hydrolase 25 [K11849; EC 3.4.19.12]
  TNFAIP3 (110583100): tumor necrosis factor alpha-induced protein 3 isoform X1 [K11859; EC 3.4.19.12]
  PTGS2 (110573976): prostaglandin G/H synthase 2 [K11987; EC 1.14.99.1]
  CXCL10 (110591475): C-X-C motif chemokine 10 [K12671]
  TAB3 (110594320): TGF-beta-activated kinase 1 and MAP3K7-binding protein 3 [K12793]
  SRSF1 (110592804): serine/arginine-rich splicing factor 1 isoform X1 [K12890]
  ELAVL1 (110593676): ELAV-like protein 1 isoform X2 [K13088]
  110592974: C-C motif chemokine 2 [K14624]
  CCL20 (110574317): C-C motif chemokine 20 [K14625]
  MAPK15 (110579195): mitogen-activated protein kinase 15 isoform X1 [K19603; EC 2.7.11.24]
  CCL17 (110593206): C-C motif chemokine 17 [K21083]
  TRAF3IP2 (110583331): adaptor protein CIKS [K21124]
  110573517: protein S100-A8 [K21127]
  S100A9 (110573519): protein S100-A9 [K21128]
  LCN2 (110581672): lipocalin 2 [K21129]
